TRNA-queuosine biosynthesis in Marinobacterium aestuarii

Class: tRNA modification. Proteins placed by automatic annotation (unreviewed entries).

Member: preQ1 synthase (EC 1.7.1.13). Genes: queF (A8C75_15385, A0A1A9F0R4)
  7-aminomethyl-7-carbaguanine + 2 NADP(+) = 7-cyano-7-carbaguanine + 2 NADPH + 3 H(+) [RHEA:13409]
Member: tRNA-guanosine(34) preQ1 transglycosylase (EC 2.4.2.29). Genes: tgt (A8C75_19180, A0A1A9F3S5)
  7-aminomethyl-7-carbaguanine + guanosine(34) in tRNA = 7-aminomethyl-7-carbaguanosine(34) in tRNA + guanine [RHEA:24104]
Member: S-adenosylmethionine:tRNA ribosyltransferase-isomerase (EC 2.4.99.17). Genes: queA (A8C75_19185, A0A1A9F238)
  7-aminomethyl-7-carbaguanosine(34) in tRNA + S-adenosyl-L-methionine = epoxyqueuosine(34) in tRNA + adenine + L-methionine + 2 H(+) [RHEA:32155]
Member: epoxyqueuosine reductase (EC 1.17.99.6). Genes: queG (A8C75_17515, A0A1A9F2K6)
  epoxyqueuosine(34) in tRNA + AH2 = queuosine(34) in tRNA + A + H2O [RHEA:32159]
